Arid5a
Organism: Mus musculus (translated from human by orthology)
Evidence: text mining, prediction, high-throughput screens or automatic expansion of pathway diagrams; not curated as such by hand
Identifier: Q3U108
Protein name: AT-rich interactive domain-containing protein 5A

Text-mined or predicted regulation:
- Transcription factors without a cited paper, each regulates transcription of Arid5a: Cebpa, Ctcf, E2f4, Egr1, Esr1, Fos, Hnf4a, Spi1, Stat1, Tal1, Tfap2c [PAZAR, DoRothEA confidence D]; Ebf1 [ENCODE-proximal]; Ets1 [HOCOMOCO, PAZAR, DoRothEA confidence C]; Maf, Mnt, Six5, Stat5b [ReMap, DoRothEA confidence D]; Prdm14 [PAZAR, ReMap, DoRothEA confidence B]